Selenocysteinyl-tRNA(Sec) biosynthesis in Cutaneotrichosporon oleaginosum

Class: Aminoacyl-tRNA biosynthesis. Proteins placed by automatic annotation (unreviewed entries).

Other members. Genes: CC85DRAFT_255448 (A0A0J0XVX1), CC85DRAFT_281711 (A0A0J0XYE7)
